Tryptophan metabolism in Haemophilus paraphrohaemolyticus HK411
Subsystem of AGORA2 Haemophilus paraphrohaemolyticus HK411, a genome-scale metabolic model of Haemophilus paraphrohaemolyticus HK411, version 2.01. It holds 9 reactions and 7 genes.
Reactions are grouped by the subsystem they have in other AGORA2 strains.

1. Acetyl Coenzyme A C-Acetyltransferase, EC 2.3.1.9
   2 Acetyl-CoA <=> Acetoacetyl-CoA + CoA  (cytoplasm)
   Genes: HMPREF1054_RS03680 or HMPREF1054_RS03680
   Rhea 21039; KEGG R00238; MetaNetX MNXR95194

2. anthranilate synthase, EC 4.1.3.27
   chorismate + L-glutamine => anthranilate + L-glutamate + H+ + Pyruvate  (cytoplasm)
   Genes: HMPREF1054_RS08470 and HMPREF1054_RS08475
   MetaNetX MNXR32743

3. anthranilate phosphoribosyltransferase, EC 2.4.2.18
   anthranilate + 5-Phospho-alpha-D-ribose 1-diphosphate => Diphosphate + N-(5-Phospho-D-ribosyl)anthranilate  (cytoplasm)
   Genes: HMPREF1054_RS08480
   MetaNetX MNXR68365

4. phosphoribosylanthranilate isomerase, EC 5.3.1.24
   N-(5-Phospho-D-ribosyl)anthranilate <=> 1-(2-Carboxyphenylamino)-1-deoxy-D-ribulose 5-phosphate  (cytoplasm)
   Genes: HMPREF1054_RS03440
   MetaNetX MNXR4422

5. indole-3-glycerol-phosphate synthase, EC 4.1.1.48
   1-(2-Carboxyphenylamino)-1-deoxy-D-ribulose 5-phosphate + H+ => C-(3-Indolyl)-glycerol 3-phosphate + CO2 + H2O  (cytoplasm)
   Genes: HMPREF1054_RS03440
   MetaNetX MNXR3091

6. tryptophan synthase (indoleglycerol phosphate), EC 4.2.1.20
   C-(3-Indolyl)-glycerol 3-phosphate + L-serine => Glyceraldehyde 3-phosphate + H2O + L-tryptophan  (cytoplasm)
   Genes: HMPREF1054_RS07050 and HMPREF1054_RS07055
   MetaNetX MNXR7565

7. (1S,2R)-1-C-(indol-3-yl)glycerol 3-phosphate, EC 4.2.1.20
   C-(3-Indolyl)-glycerol 3-phosphate <=> Glyceraldehyde 3-phosphate + Indole  (cytoplasm)
   Genes: HMPREF1054_RS07055 and HMPREF1054_RS07050
   MetaNetX MNXR9546

8. tryptophan synthase (indole), EC 4.2.1.122, 4.2.1.20
   Indole + L-serine => H2O + L-tryptophan  (cytoplasm)
   Genes: HMPREF1054_RS07055 and HMPREF1054_RS07050

9. anthranilate synthase 2, EC 4.1.3.27
   chorismate + Ammonium => anthranilate + H2O + H+ + Pyruvate  (cytoplasm)
   Genes: HMPREF1054_RS08475 and HMPREF1054_RS08470
   MetaNetX MNXR81688

Genes: HMPREF1054_RS03680, HMPREF1054_RS08480, HMPREF1054_RS08470, HMPREF1054_RS08475, HMPREF1054_RS03440, HMPREF1054_RS07050, HMPREF1054_RS07055